Organism: Anopheles minimus. Proteins placed by automatic annotation (unreviewed entries).

Sub-pathway: UDP-alpha-D-xylose from UDP-alpha-D-glucuronate
Step 1 of 1: UDP-glucuronate decarboxylase (EC 4.1.1.35). Genes: AMIN004083 (A0A182W174)
  UDP-alpha-D-glucuronate + H(+) = UDP-alpha-D-xylose + CO2 [RHEA:23916]

Pathway: UDP-alpha-D-xylose biosynthesis (nucleotide-sugar biosynthesis) in Anopheles minimus.
